Organism: Fragaria vesca
Source: MapMan bin assignment (PLAZA 5.0)

Genes assigned to this bin (1):
- FvH4_1g22230

MapMan bin: Carbohydrate metabolism > starch metabolism > degradation > hydrolysis and phosphorolysis > plastidial glucanotransferase (DPE1)
Identifier: 3.2.3.3.3
Parent bin: Carbohydrate metabolism > starch metabolism > degradation > hydrolysis and phosphorolysis
